Lactobacillus crispatus PMC201

Carbohydrate-active enzymes of this genome, by CAZy family (locus or protein name [GenBank protein]).
Taxonomy ID: 47770
Lineage: cellular organisms; Bacteria; Bacillati; Bacillota; Bacilli; Lactobacillales; Lactobacillaceae; Lactobacillus
Glycoside Hydrolases (GH) in 26 proteins; GlycosylTransferases (GT) in 21 proteins; Carbohydrate Esterases (CE) in 1 proteins; Carbohydrate-Binding Modules (CBM) in 7 proteins

GH1 (1): KO564_03240 [QWS36793.1]
GH2 (1): KO564_07795 [QWS35575.1]
GH4 (1): KO564_01450 [QWS36485.1]
GH8 (1): KO564_11130 [QWS36129.1]
GH13 (3): KO564_10270 [QWS35973.1]; KO564_00685 [QWS36353.1]; KO564_06290 (TreC) [QWS35319.1]
GH25 (4): KO564_06105 [QWS35289.1]; KO564_00415 [QWS36306.1]; KO564_07445 [QWS35517.1]; KO564_03855 [QWS36907.1]
GH31 (3): KO564_00995 [QWS36406.1]; KO564_07945 [QWS35598.1]; KO564_10955 [QWS36097.1]
GH32 (1): KO564_09465 [QWS35829.1]
GH42 (1): KO564_07780 [QWS35573.1]
GH65 (1): KO564_00695 [QWS36355.1]
GH73 (3): KO564_03895 [QWS36914.1]; KO564_10730 [QWS36054.1]; KO564_02245 [QWS36618.1]
GH170 (3): KO564_05545 [QWS37206.1]; KO564_08980 [QWS37376.1]; KO564_00500 [QWS36321.1]
GHnc (1): KO564_05420 [QWS37186.1]
GT2 (4): KO564_11135 [QWS37396.1]; KO564_11035 [QWS36111.1]; KO564_04330 [QWS36990.1]; KO564_03260 [QWS36797.1]
GT4 (3): KO564_09085 [QWS35788.1]; KO564_02195 [QWS36610.1]; KO564_09080 [QWS35787.1]
GT8 (4): KO564_11290 [QWS36156.1]; KO564_09640 (fragment) [QWS35859.1]; KO564_11285 [QWS36155.1]; KO564_11295 [QWS36157.1]
GT26 (1): KO564_02190 [QWS36609.1]
GT28 (1): KO564_04440 (MurG) [QWS37011.1]
GT32 (1): KO564_02230 [QWS36616.1]
GT51 (2): KO564_05965 [QWS37282.1]; KO564_08645 [QWS35717.1]
GT101 (2): KO564_09595 (fragment) [QWS35852.1]; KO564_09590 (fragment) [QWS35851.1]
GT111 (1): KO564_01370 [QWS36473.1]
GT119 (2): KO564_04580 [QWS37037.1]; KO564_04265 [QWS36977.1]
CE9 (1): KO564_10950 (NagA) [QWS36096.1]
CBM34+GH13 (1): KO564_00690 [QWS36354.1]
CBM41+CBM48+GH13 (1): KO564_07635 (PulA) [QWS35550.1]
CBM50 (4): KO564_06615 [QWS35370.1]; KO564_03780 [QWS36894.1]; KO564_05360 [QWS37174.1]; KO564_05425 [QWS37187.1]